Organism: Ornithinimicrobium pratense. Proteins placed by automatic annotation (unreviewed entries).

Sub-pathway: CDP-diacylglycerol from sn-glycerol 3-phosphate
Step 3 of 3: phosphatidate cytidylyltransferase (EC 2.7.7.41). Genes: FY030_09775 (A0A5J6V6M8)
  a 1,2-diacyl-sn-glycero-3-phosphate + CTP + H(+) = a CDP-1,2-diacyl-sn-glycerol + diphosphate [RHEA:16229]

Pathway: CDP-diacylglycerol biosynthesis (phospholipid metabolism) in Ornithinimicrobium pratense.
